Sec pathway in Larkinella insperata LMG22510

Genome GCF_026248825.1 (Bacteroidota); 6 of 9 orthologous groups present.

- SecA, Preprotein translocase subunit SecA (COG0653): OQ371_RS10055 (WP_265993628.1, 1124 aa)
- SecE, Preprotein translocase subunit SecE (COG0690): OQ371_RS09945 (WP_265994295.1, 63 aa)
- SecY, Preprotein translocase subunit SecY (COG0201): OQ371_RS08790 (WP_265993398.1, 437 aa)
- Srp, Signal recognition particle GTPase Srp/Ffh (COG0541): OQ371_RS12645 (WP_265994131.1, 439 aa)
- FtsY, Signal recognition particle GTPase FtsY (COG0552): OQ371_RS09730 (WP_265993576.1, 319 aa)
- YidC, Membrane protein insertase Oxa1/YidC/SpoIIIJ (COG0706): OQ371_RS24545 (WP_265991085.1, 613 aa)
Not found in this genome: SecB (COG1952), SecG (COG1314), Oxa1 (COG1422)
